Nipal4
Organism: Mus musculus (translated from human by orthology)
Identifier: Q8BZF2
Protein name: Magnesium transporter NIPA4

Regulation collected from pathway and interaction resources:
1. Ar (Androgen receptor) regulates transcription of Nipal4 [HTRIdb; PMID 20610535]
2. Foxp3 (Forkhead box protein P3) regulates transcription of Nipal4 [HTRIdb; PMID 20554955]